Organism: Lactuca sativa
Source: MapMan bin assignment (PLAZA 5.0)

Genes assigned to this bin (2):
- Lsat_1_v5_gn_2_46161
- Lsat_1_v5_gn_6_61160

MapMan bin: Protein homeostasis > autophagy > nucleation complexes > complex-II component VPS38/UVRAG
Identifier: 19.3.2.6
Parent bin: Protein homeostasis > autophagy > nucleation complexes
